Cell division > cell cycle organisation > chromosome segregation > kinetochore proteins > center kinetochore protein (Mis12)
Spirodela polyrhiza, MapMan bin assignment (MapMan store resource 545)

Identifier: 13.2.3.3.3
Parent bin: Cell division > cell cycle organisation > chromosome segregation > kinetochore proteins

Genes assigned to this bin (2):
- spipo1g0012400
- spipo1g0012500
